Urate degradation in Mycolicibacterium brisbanense

Class: Purine metabolism. Proteins placed by automatic annotation (unreviewed entries).

Sub-pathway: (S)-allantoin from urate
Step 1 of 3: factor independent urate hydroxylase (EC 1.7.3.3). Genes: RMCB_3586 (A0A117I653)
  urate + O2 + H2O = 5-hydroxyisourate + H2O2 [RHEA:21368]
